Pathway: Glycine, serine and threonine metabolism - Candidatus Blochmanniella floridana
KEGG pathway bfl00260
Organism: Candidatus Blochmanniella floridana (Prokaryotes > Bacteria > Enterobacteria > Blochmanniella)
Derived from the reference map by orthology, which does not show that the pathway is active here.
Class: Metabolism > Amino acid metabolism

[Threonine biosynthesis, aspartate => homoserine => threonine (module M00018, complete in this genome)]
1) L-Aspartate => 4-Phospho-L-aspartate. ATP + L-Aspartate <=> ADP + 4-Phospho-L-aspartate (R00480, EC 2.7.2.4). Catalysed by bifunctional aspartokinase / homoserine dehydrogenase 1: thrA (Bfl111).
2) 4-Phospho-L-aspartate => L-Aspartate 4-semialdehyde. L-Aspartate 4-semialdehyde + Orthophosphate + NADP+ <=> 4-Phospho-L-aspartate + NADPH + H+ (R02291, EC 1.2.1.11). Catalysed by aspartate-semialdehyde dehydrogenase: asd (Bfl574).
3) L-Aspartate 4-semialdehyde <=> L-Homoserine. L-Homoserine + NAD+ <=> L-Aspartate 4-semialdehyde + NADH + H+ (R01773, EC 1.1.1.3). Catalysed by bifunctional aspartokinase / homoserine dehydrogenase 1: thrA. Alternatively: L-Homoserine + NADP+ <=> L-Aspartate 4-semialdehyde + NADPH + H+ (R01775, EC 1.1.1.3). Catalysed by bifunctional aspartokinase / homoserine dehydrogenase 1: thrA.
4) L-Homoserine => O-Phospho-L-homoserine. ATP + L-Homoserine <=> ADP + O-Phospho-L-homoserine (R01771, EC 2.7.1.39). Catalysed by homoserine kinase: thrB (Bfl112).
5) O-Phospho-L-homoserine => L-Threonine. O-Phospho-L-homoserine + H2O <=> L-Threonine + Orthophosphate (R01466, EC 4.2.3.1). Catalysed by threonine synthase: thrC (Bfl113).

[Further reactions]
  Glycine <=> L-Serine. 5,10-Methylenetetrahydrofolate + Glycine + H2O <=> Tetrahydrofolate + L-Serine (R00945, EC 2.1.2.1). Catalysed by glycine hydroxymethyltransferase: glyA (Bfl536).
  L-Serine => Pyruvate. L-Serine <=> Pyruvate + Ammonia (R00220, EC 4.3.1.19). Catalysed by threonine dehydratase: ilvA (Bfl589).
  3-Phosphonooxypyruvate <=> O-Phospho-L-serine. O-Phospho-L-serine + 2-Oxoglutarate <=> 3-Phosphonooxypyruvate + L-Glutamate (R04173, EC 2.6.1.52). Catalysed by phosphoserine aminotransferase: serC (Bfl383).
  Dihydrolipoylprotein => Lipoylprotein. Dihydrolipoylprotein + NAD+ <=> Lipoylprotein + NADH + H+ (R03815, EC 1.8.1.4). Catalysed by dihydrolipoyl dehydrogenase: lpdA (Bfl151).
  L-Threonine => 2-Oxobutanoate. L-Threonine <=> 2-Oxobutanoate + Ammonia (R00996, EC 4.3.1.19). Catalysed by threonine dehydratase: ilvA.
  L-Serine => Phosphatidylserine. CDP-diacylglycerol + L-Serine <=> CMP + Phosphatidylserine (R01800, EC 2.7.8.8). Catalysed by CDP-diacylglycerol---serine O-phosphatidyltransferase: pssA (Bfl551).
  L-Serine => L-Tryptophan. L-Serine + Indoleglycerol phosphate <=> L-Tryptophan + D-Glyceraldehyde 3-phosphate + H2O (R02722, EC 4.2.1.20). Catalysed by tryptophan synthase alpha chain: trpA (Bfl431); tryptophan synthase beta chain: trpB (Bfl430).
  2-Phospho-D-glycerate <=> 3-Phospho-D-glycerate (R01518, EC 5.4.2.11). Catalysed by 2,3-bisphosphoglycerate-dependent phosphoglycerate mutase: gpmA (Bfl342).

[Modules complete in this genome]
  Threonine biosynthesis, aspartate => homoserine => threonine (M00018)
